MapMan bin: Protein translocation > endoplasmic reticulum > co-translational insertion system > accessory component Sec62
Species: Daucus carota
Database: MapMan bin assignment (PLAZA 5.0)
Identifier: 23.3.1.4
Parent bin: Protein translocation > endoplasmic reticulum > co-translational insertion system

Genes assigned to this bin (1):
- DCAR_030049
